Complex: Predicted complex NUDT10-NUDT4
Organism: Homo sapiens
Complex Portal accession: CPX-14609

Components:
- NUDT10 (Diphosphoinositol polyphosphate phosphohydrolase 3-alpha, UniProt Q8NFP7)
- NUDT4 (Diphosphoinositol polyphosphate phosphohydrolase 2, UniProt Q9NZJ9)

hu.MAP: huMAP3_03492.1
Evidence: machine learning method evidence used in automatic assertion (ECO:0008004)